DTTP biosynthesis in Pseudomonas alkylphenolica

Class: Pyrimidine metabolism. Proteins placed by automatic annotation (unreviewed entries).

Member: thymidylate synthase (EC 2.1.1.45). Genes: thyA (GPJ81_01770, A0A077F1X1)
  dUMP + (6R)-5,10-methylene-5,6,7,8-tetrahydrofolate = 7,8-dihydrofolate + dTMP [RHEA:12104]
